One subsystem of EMBL GEMs Mesorhizobium plurifarium, a genome-scale metabolic model of Mesorhizobium plurifarium: 78 reactions and 132 genes.
The model file names no subsystems; reactions are grouped by the subsystem or pathway that their identifiers have in BiGG, VMH, KEGG or MetaCyc, so a group may be only a fragment of its pathway.

reaction | equation | compartment | EC | gene rule | PMID
2 Phosphoglycolate transport inout via proton symport | H+ [extracellular space] + 2-Phosphoglycolate [extracellular space] ⇌ 2-Phosphoglycolate [cytosol] + H+ [cytosol] | several | - | - | -
3  AMP transport inout via proton symport | 3'-AMP [extracellular space] + H+ [extracellular space] ⇌ H+ [cytosol] + 3'-AMP [cytosol] | several | - | - | -
3  CMP transport in via proton symport | 3'-cmp [extracellular space] + H+ [extracellular space] ⇌ H+ [cytosol] + 3'-cmp [cytosol] | several | - | - | -
Guanosine 3  phsophate transport inout via proton symport | 3'-GMP [extracellular space] + H+ [extracellular space] ⇌ H+ [cytosol] + 3'-GMP [cytosol] | several | - | - | -
3  UMP transport in via proton symport | 3'-UMP [extracellular space] + H+ [extracellular space] ⇌ H+ [cytosol] + 3'-UMP [cytosol] | several | - | - | -
4-hydroxy-L-threonine transport | 4-Hydroxy-L-threonine [extracellular space] ⇌ 4-Hydroxy-L-threonine [periplasm] | several | - | MPLDJ20_RS26450 [WP_040989472_1] | -
5 Methylthio D ribose transport inout via proton symport | 5-Methylthio-D-ribose [extracellular space] + H+ [extracellular space] ⇌ 5-Methylthio-D-ribose [cytosol] + H+ [cytosol] | several | - | - | -
L-alanine transport via ABC system | ATP [cytosol] + H2O [cytosol] + L-Alanine [extracellular space] → ADP [cytosol] + L-Alanine [cytosol] + H+ [cytosol] + Phosphate [cytosol] | several | - | MPLDJ20_RS01000 [WP_040980128_1] and livF [WP_040986173_1] and MPLDJ20_RS33305 [WP_040991637_1] and MPLDJ20_RS33310 [WP_040991638_1] and MPLDJ20_RS33300 [WP_040991823_1] | -
L-arabinose transport via ABC system | ATP [cytosol] + H2O [cytosol] + L-Arabinose [extracellular space] → ADP [cytosol] + L-Arabinose [cytosol] + H+ [cytosol] + Phosphate [cytosol] | several | 3.6.3.17 | MPLDJ20_RS22455 [WP_040987921_1] or (MPLDJ20_RS22450 [WP_040987919_1] and MPLDJ20_RS22455 [WP_040987921_1] and MPLDJ20_RS29025 [WP_040990216_1]) or (araH [WP_040988791_1] and araG [WP_040988793_1] and MPLDJ20_RS24735 [WP_040988795_1]) | -
L aspartate reversible transport via proton symport | L-Aspartate [extracellular space] + H+ [extracellular space] ⇌ L-Aspartate [cytosol] + H+ [cytosol] | several | - | MPLDJ20_RS01095 [WP_040980160_1] | -
Butanesulfonate transport via ABC system | ATP [cytosol] + H2O [cytosol] + Butanesulfonate [extracellular space] → ADP [cytosol] + H+ [cytosol] + Phosphate [cytosol] + Butanesulfonate [cytosol] | several | - | MPLDJ20_RS05855 [WP_040982461_1] and MPLDJ20_RS10900 [WP_040983872_1] and MPLDJ20_RS04190 [WP_082037087_1] | -
Calcium transport inout via proton antiporter | Calcium [cytosol] + H+ [extracellular space] ⇌ H+ [cytosol] + Calcium [extracellular space] | several | - | MPLDJ20_RS30660 [WP_040990698_1] | -
Cadminum transport out via antiport | Cadmium [cytosol] + H+ [extracellular space] + Potassium [extracellular space] → H+ [cytosol] + Potassium [cytosol] + Cadmium [extracellular space] | several | - | MPLDJ20_RS01330 [WP_040980316_1] | -
Choline transport via ABC system | ATP [cytosol] + H2O [cytosol] + Choline [extracellular space] → ADP [cytosol] + Choline [cytosol] + H+ [cytosol] + Phosphate [cytosol] | several | - | MPLDJ20_RS09115 [WP_040983254_1] and MPLDJ20_RS09120 [WP_040983256_1] and MPLDJ20_RS09125 [WP_040983258_1] and MPLDJ20_RS09130 [WP_040983260_1] | -
Choline sulfate transport in via ABC system | ATP [cytosol] + H2O [cytosol] + Choline sulfate [extracellular space] → ADP [cytosol] + H+ [cytosol] + Phosphate [cytosol] + Choline sulfate [cytosol] | several | - | - | -
Cobalt (Co+2) transport via diffusion (extracellular to cytoplasm) | Co2+ [cytosol] ⇌ Co2+ [extracellular space] | several | - | MPLDJ20_RS16855 [WP_040985867_1] | -
Chromate transport out via proton antiport | H+ [extracellular space] + Chromate [cytosol] → H+ [cytosol] + Chromate [extracellular space] | several | - | MPLDJ20_RS26050 [WP_040989341_1] | -
Cytosine transport in via proton symport | Cytosine [extracellular space] + H+ [extracellular space] → Cytosine [cytosol] + H+ [cytosol] | several | - | MPLDJ20_RS15500 [WP_040985670_1] | -
Dextrin transport in via proton symport | H+ [extracellular space] + Dextrin [extracellular space] → H+ [cytosol] + Dextrin [cytosol] | several | - | - | -
Dihydroxyacetone transport via facilitated diffusion | Dihydroxyacetone [extracellular space] ⇌ Dihydroxyacetone [cytosol] | several | - | - | -
Dipeptide transport via ABC system  cgly | ATP [cytosol] + H2O [cytosol] + Cys-Gly [extracellular space] → ADP [cytosol] + Cys-Gly [cytosol] + H+ [cytosol] + Phosphate [cytosol] | several | - | MPLDJ20_RS09495 [WP_040983379_1] and MPLDJ20_RS17465 [WP_040986004_1] and MPLDJ20_RS30275 [WP_052458276_1] and MPLDJ20_RS10510 [WP_082037131_1] | -
1-deoxy-d-xyluose transport | 1-deoxy-D-xylulose [extracellular space] ⇌ 1-deoxy-D-xylulose [periplasm] | several | - | MPLDJ20_RS26450 [WP_040989472_1] | -
Ethanolamine transport inout via proton symport | Ethanolamine [extracellular space] + H+ [extracellular space] → Ethanolamine [cytosol] + H+ [cytosol] | several | - | MPLDJ20_RS30845 [WP_040990879_1] | -
Ethanesulfonate transport via ABC system | ATP [cytosol] + H2O [cytosol] + Ethanesulfonate [extracellular space] → ADP [cytosol] + H+ [cytosol] + Phosphate [cytosol] + Ethanesulfonate [cytosol] | several | - | MPLDJ20_RS05855 [WP_040982461_1] and MPLDJ20_RS10900 [WP_040983872_1] and MPLDJ20_RS04190 [WP_082037087_1] | -
Iron (II) transport via ABC system | ATP [cytosol] + H2O [cytosol] + Fe2+ [extracellular space] → ADP [cytosol] + Fe2+ [cytosol] + H+ [cytosol] + Phosphate [cytosol] | several | - | obgE [WP_040991611_1] or MPLDJ20_RS23860 [WP_052458127_1] | -
Iron (III) transport via ABC system | ATP [cytosol] + H2O [cytosol] + Fe3+ [extracellular space] → ADP [cytosol] + Fe3+ [cytosol] + H+ [cytosol] + Phosphate [cytosol] | several | 3.6.3.30 | MPLDJ20_RS23860 [WP_052458127_1] | -
Folate transport via proton simport | H+ [extracellular space] + Folate [extracellular space] ⇌ H+ [cytosol] + Folate [cytosol] | several | - | - | -
D-fructose transport via PEP:Pyr PTS | Phosphoenolpyruvate [cytosol] + D-Fructose [extracellular space] → D-Fructose 1-phosphate [cytosol] + Pyruvate [cytosol] | several | - | MPLDJ20_RS29385 [WP_040990311_1] | -
D-galactose transport via ABC system | ATP [cytosol] + H2O [cytosol] + D-Galactose [extracellular space] → ADP [cytosol] + D-Galactose [cytosol] + H+ [cytosol] + Phosphate [cytosol] | several | 3.6.3.17 | MPLDJ20_RS19595 [WP_040987082_1] or (MPLDJ20_RS19595 [WP_040987082_1] and MPLDJ20_RS32860 [WP_040991557_1] and MPLDJ20_RS10695 [WP_052457817_1]) | -
D-galactonate transport via proton symport, reversible | D-Galactonate [extracellular space] + H+ [extracellular space] ⇌ D-Galactonate [cytosol] + H+ [cytosol] | several | - | - | -
Galactarate transport in via proton symport | H+ [extracellular space] + D Galactarate [extracellular space] → H+ [cytosol] + D Galactarate [cytosol] | several | - | - | -
D-glucose transport via ABC system | ATP [cytosol] + H2O [cytosol] + D-Glucose [extracellular space] → ADP [cytosol] + D-Glucose [cytosol] + H+ [cytosol] + Phosphate [cytosol] | several | 3.6.3.17 | MPLDJ20_RS26700 [WP_040990359_1] and MPLDJ20_RS30025 [WP_040990514_1] and MPLDJ20_RS26705 [WP_082037363_1] | -
D-glucuronate transport via proton symport, reversible | D-Glucuronate [extracellular space] + H+ [extracellular space] ⇌ D-Glucuronate [cytosol] + H+ [cytosol] | several | - | - | -
L-glutamine transport via ABC system | ATP [cytosol] + H2O [cytosol] + L-Glutamine [extracellular space] → ADP [cytosol] + L-Glutamine [cytosol] + H+ [cytosol] + Phosphate [cytosol] | several | 3.6.3.21 | (MPLDJ20_RS02470 [WP_040980680_1] and MPLDJ20_RS02475 [WP_040980682_1] and MPLDJ20_RS02465 [WP_071070934_1]) or (MPLDJ20_RS33720 [WP_040991744_1] and MPLDJ20_RS33725 [WP_040991746_1] and MPLDJ20_RS15085 [WP_052457909_1]) | -
L-glutamate transport via ABC system | ATP [cytosol] + H2O [cytosol] + L-Glutamate [extracellular space] → ADP [cytosol] + L-Glutamate [cytosol] + H+ [cytosol] + Phosphate [cytosol] | several | 3.6.3.21 | MPLDJ20_RS02470 [WP_040980680_1] and MPLDJ20_RS02475 [WP_040980682_1] | -
L glutamate transport via proton symport  reversible | L-Glutamate [extracellular space] + H+ [extracellular space] ⇌ L-Glutamate [cytosol] + H+ [cytosol] | several | - | MPLDJ20_RS01095 [WP_040980160_1] | -
Glycine transport via ABC system | ATP [cytosol] + H2O [cytosol] + Glycine [periplasm] → ADP [cytosol] + Glycine [cytosol] + H+ [cytosol] + Phosphate [cytosol] | several | - | MPLDJ20_RS03035 [WP_040980862_1] and MPLDJ20_RS03040 [WP_040980864_1] and MPLDJ20_RS03045 [WP_040980866_1] and MPLDJ20_RS03050 [WP_052457670_1] | -
Glycine betaine transport via ABC system | ATP [cytosol] + H2O [cytosol] + Glycine betaine [extracellular space] → ADP [cytosol] + Glycine betaine [cytosol] + H+ [cytosol] + Phosphate [cytosol] | several | - | MPLDJ20_RS09115 [WP_040983254_1] and MPLDJ20_RS09120 [WP_040983256_1] and MPLDJ20_RS09125 [WP_040983258_1] and MPLDJ20_RS09130 [WP_040983260_1] | -
Glycine betaine transport via proton symport, reversible | Glycine betaine [extracellular space] + H+ [extracellular space] ⇌ Glycine betaine [cytosol] + H+ [cytosol] | several | - | - | -
Sn-Glycerol 3-phosphate transport via ABC system | ATP [cytosol] + H2O [cytosol] + Glycerol 3-phosphate [extracellular space] → ADP [cytosol] + Glycerol 3-phosphate [cytosol] + H+ [cytosol] + Phosphate [cytosol] | several | 3.6.3.20 | (MPLDJ20_RS24715 [WP_040988787_1] and MPLDJ20_RS32710 [WP_040991532_1] and MPLDJ20_RS24705 [WP_052458151_1]) or (MPLDJ20_RS21770 [WP_040987657_1] and MPLDJ20_RS25555 [WP_040989257_1] and MPLDJ20_RS25560 [WP_040989258_1] and MPLDJ20_RS25565 [WP_040989259_1]) | -
Hexadecanoate transport via proton symport | H+ [periplasm] + Hexadecanoate (n-C16:0) [periplasm] → H+ [cytosol] + Hexadecanoate (n-C16:0) [cytosol] | several | - | MPLDJ20_RS22325 [WP_040987889_1] | -
Hexanesulfonate transport via ABC system | ATP [cytosol] + H2O [cytosol] + Hexanesulfonate [extracellular space] → ADP [cytosol] + H+ [cytosol] + Phosphate [cytosol] + Hexanesulfonate [cytosol] | several | - | MPLDJ20_RS05855 [WP_040982461_1] and MPLDJ20_RS10900 [WP_040983872_1] and MPLDJ20_RS04190 [WP_082037087_1] | -
L-isoleucine transport via ABC system | ATP [cytosol] + H2O [cytosol] + L-Isoleucine [extracellular space] → ADP [cytosol] + H+ [cytosol] + L-Isoleucine [cytosol] + Phosphate [cytosol] | several | - | MPLDJ20_RS01000 [WP_040980128_1] and livF [WP_040986173_1] and MPLDJ20_RS33305 [WP_040991637_1] and MPLDJ20_RS33310 [WP_040991638_1] and MPLDJ20_RS33300 [WP_040991823_1] | -
Inositol transport in via proton symport | H+ [extracellular space] + Myo-Inositol [extracellular space] ⇌ H+ [cytosol] + Myo-Inositol [cytosol] | several | - | - | -
Isethionate transport via ABC system | ATP [cytosol] + H2O [cytosol] + Isethionate [extracellular space] → ADP [cytosol] + H+ [cytosol] + Phosphate [cytosol] + Isethionate [cytosol] | several | - | MPLDJ20_RS05855 [WP_040982461_1] and MPLDJ20_RS10900 [WP_040983872_1] and MPLDJ20_RS04190 [WP_082037087_1] | -
Potassium ABC transporter | ATP [cytosol] + H2O [cytosol] + Potassium [extracellular space] → ADP [cytosol] + H+ [cytosol] + Potassium [cytosol] + Phosphate [cytosol] | several | 3.6.3.12 | MPLDJ20_RS29220 [WP_040990281_1] and MPLDJ20_RS29230 [WP_040990282_1] and MPLDJ20_RS29235 [WP_040990283_1] | -
Lactose transport via ABC system (import) | ATP [cytosol] + H2O [cytosol] + Lactose [extracellular space] → ADP [cytosol] + H+ [cytosol] + Lactose [cytosol] + Phosphate [cytosol] | several | - | (MPLDJ20_RS00550 [WP_040979994_1] and MPLDJ20_RS18990 [WP_040986669_1] and MPLDJ20_RS29010 [WP_040990210_1]) or (MPLDJ20_RS26465 [WP_040989474_1] and MPLDJ20_RS29025 [WP_040990216_1] and MPLDJ20_RS24710 [WP_082037346_1]) | -
L-leucine transport via ABC system | ATP [cytosol] + H2O [cytosol] + L-Leucine [extracellular space] → ADP [cytosol] + H+ [cytosol] + L-Leucine [cytosol] + Phosphate [cytosol] | several | - | (MPLDJ20_RS01000 [WP_040980128_1] and livF [WP_040986173_1] and MPLDJ20_RS33305 [WP_040991637_1] and MPLDJ20_RS33310 [WP_040991638_1] and MPLDJ20_RS33300 [WP_040991823_1]) or (livF [WP_040986173_1] and MPLDJ20_RS33305 [WP_040991637_1] and MPLDJ20_RS33310 [WP_040991638_1] and MPLDJ20_RS33300 [WP_040991823_1] and MPLDJ20_RS10460 [WP_052457839_1]) | -
L lysine transport out via proton antiport reversible | L-Lysine [cytosol] + H+ [extracellular space] → H+ [cytosol] + L-Lysine [extracellular space] | several | - | MPLDJ20_RS03155 [WP_040980898_1] | -
Maltose transport via ABC system | ATP [cytosol] + H2O [cytosol] + Maltose [extracellular space] → ADP [cytosol] + H+ [cytosol] + Maltose [cytosol] + Phosphate [cytosol] | several | 3.6.3.19 | (MPLDJ20_RS24335 [WP_040988924_1] and MPLDJ20_RS29000 [WP_040990208_1] and MPLDJ20_RS29010 [WP_040990210_1]) or (MPLDJ20_RS26700 [WP_040990359_1] and MPLDJ20_RS30025 [WP_040990514_1] and MPLDJ20_RS26705 [WP_082037363_1]) | -
MALTHPabc | ATP [cytosol] + H2O [cytosol] + Maltoheptaose [extracellular space] → ADP [cytosol] + H+ [cytosol] + Maltoheptaose [cytosol] + Phosphate [cytosol] | several | - | MPLDJ20_RS26700 [WP_040990359_1] and MPLDJ20_RS30025 [WP_040990514_1] and MPLDJ20_RS26705 [WP_082037363_1] | -
L-methionine transport via ABC system | ATP [cytosol] + H2O [cytosol] + L-Methionine [extracellular space] → ADP [cytosol] + H+ [cytosol] + L-Methionine [cytosol] + Phosphate [cytosol] | several | - | MPLDJ20_RS01105 [WP_040980164_1] and MPLDJ20_RS01110 [WP_040980166_1] and MPLDJ20_RS01115 [WP_040980259_1] | -
Magnesium transport in/out via permease (no H+) | Magnesium [extracellular space] → Magnesium [cytosol] | several | - | MPLDJ20_RS06085 [WP_040982474_1] or MPLDJ20_RS07785 [WP_040982837_1] or MPLDJ20_RS12200 [WP_040984771_1] or MPLDJ20_RS16855 [WP_040985867_1] or MPLDJ20_RS17205 [WP_040985930_1] | -
Manganese transport in via proton symport | H+ [extracellular space] + Mn2+ [extracellular space] → H+ [cytosol] + Mn2+ [cytosol] | several | - | MPLDJ20_RS26610 [WP_040989521_1] or MPLDJ20_RS29645 [WP_040990443_1] | -
Methanesulfonate transport via ABC system | ATP [cytosol] + H2O [cytosol] + Methanesulfonate [extracellular space] → ADP [cytosol] + H+ [cytosol] + Methanesulfonate [cytosol] + Phosphate [cytosol] | several | - | MPLDJ20_RS05855 [WP_040982461_1] and MPLDJ20_RS10900 [WP_040983872_1] and MPLDJ20_RS04190 [WP_082037087_1] | -
Nickel transport via ABC system | ATP [cytosol] + H2O [cytosol] + Nickel [extracellular space] → ADP [cytosol] + H+ [cytosol] + Nickel [cytosol] + Phosphate [cytosol] | several | 3.6.3.24 | MPLDJ20_RS15435 [WP_082037207_1] or (MPLDJ20_RS03560 [WP_040981171_1] and MPLDJ20_RS15435 [WP_082037207_1]) | -
Phosphate transport via ABC system | ATP [cytosol] + H2O [cytosol] + Phosphate [extracellular space] → ADP [cytosol] + H+ [cytosol] + 2 Phosphate [cytosol] | several | 3.6.3.27 | MPLDJ20_RS13605 [WP_040985078_1] and MPLDJ20_RS13610 [WP_040985080_1] and MPLDJ20_RS13615 [WP_040985082_1] and MPLDJ20_RS13620 [WP_040985084_1] | -
Putrescine transport via ABC system | ATP [cytosol] + H2O [cytosol] + Putrescine [extracellular space] → ADP [cytosol] + H+ [cytosol] + Phosphate [cytosol] + Putrescine [cytosol] | several | 3.6.3.31 | (MPLDJ20_RS01710 [WP_040980447_1] and MPLDJ20_RS11435 [WP_040984047_1] and MPLDJ20_RS31755 [WP_040991412_1] and MPLDJ20_RS28010 [WP_052458253_1]) or (MPLDJ20_RS11435 [WP_040984047_1] and MPLDJ20_RS28000 [WP_040989917_1] and MPLDJ20_RS28015 [WP_040989919_1] and MPLDJ20_RS28010 [WP_052458253_1]) or (MPLDJ20_RS13415 [WP_040985022_1] and MPLDJ20_RS13420 [WP_040985024_1] and MPLDJ20_RS13425 [WP_040985026_1] and MPLDJ20_RS21165 [WP_040987448_1]) or (MPLDJ20_RS17850 [WP_040986084_1] and MPLDJ20_RS17855 [WP_040986085_1] and MPLDJ20_RS17860 [WP_040986086_1] and MPLDJ20_RS17865 [WP_040986087_1]) or (MPLDJ20_RS23045 [WP_040988177_1] and MPLDJ20_RS23050 [WP_040988180_1] and MPLDJ20_RS23055 [WP_040988182_1] and MPLDJ20_RS23060 [WP_040988184_1]) | -
Agmatine/putrescine antiporter (periplasm) | Putrescine [cytosol] + Agmatine [periplasm] ⇌ Agmatine [cytosol] + Putrescine [periplasm] | several | - | MPLDJ20_RS07820 [WP_040982848_1] | -
SKMt2 | H+ [extracellular space] + Shikimate [extracellular space] ⇌ H+ [cytosol] + Shikimate [cytosol] | several | - | MPLDJ20_RS16540 [WP_052457978_1] | -
Sulfate transport in via proton symport | H+ [extracellular space] + Sulfate [extracellular space] → H+ [cytosol] + Sulfate [cytosol] | several | - | MPLDJ20_RS01305 [WP_040980306_1] or MPLDJ20_RS20310 [WP_040987162_1] | -
Spermidine transport via ABC system | ATP [cytosol] + H2O [cytosol] + Spermidine [extracellular space] → ADP [cytosol] + H+ [cytosol] + Phosphate [cytosol] + Spermidine [cytosol] | several | 3.6.3.31 | (MPLDJ20_RS01710 [WP_040980447_1] and MPLDJ20_RS11435 [WP_040984047_1] and MPLDJ20_RS31755 [WP_040991412_1] and MPLDJ20_RS28010 [WP_052458253_1]) or (MPLDJ20_RS11435 [WP_040984047_1] and MPLDJ20_RS28000 [WP_040989917_1] and MPLDJ20_RS28015 [WP_040989919_1] and MPLDJ20_RS28010 [WP_052458253_1]) or (MPLDJ20_RS13415 [WP_040985022_1] and MPLDJ20_RS13420 [WP_040985024_1] and MPLDJ20_RS13425 [WP_040985026_1] and MPLDJ20_RS21165 [WP_040987448_1]) or (MPLDJ20_RS17850 [WP_040986084_1] and MPLDJ20_RS17855 [WP_040986085_1] and MPLDJ20_RS17860 [WP_040986086_1] and MPLDJ20_RS17865 [WP_040986087_1]) | -
Sulfur diffusion | Sulfur [extracellular space] ⇌ Sulfur [cytosol] | several | - | none (spontaneous) | -
Sucrose ABC transporter (periplasm) | ATP [cytosol] + H2O [cytosol] + Sucrose [periplasm] → ADP [cytosol] + H+ [cytosol] + Phosphate [cytosol] + Sucrose [cytosol] | several | - | MPLDJ20_RS00195 [WP_040979855_1] and MPLDJ20_RS00200 [WP_040979858_1] and MPLDJ20_RS00205 [WP_040979860_1] and MPLDJ20_RS24660 [WP_040988770_1] | -
Sulfoacetate transport via ABC system | ATP [cytosol] + H2O [cytosol] + Sulfoacetate [extracellular space] → ADP [cytosol] + H+ [cytosol] + Phosphate [cytosol] + Sulfoacetate [cytosol] | several | - | MPLDJ20_RS05855 [WP_040982461_1] and MPLDJ20_RS10900 [WP_040983872_1] and MPLDJ20_RS04190 [WP_082037087_1] | -
Sulfate transport via ABC system | ATP [cytosol] + H2O [cytosol] + Sulfate [extracellular space] → ADP [cytosol] + H+ [cytosol] + Phosphate [cytosol] + Sulfate [cytosol] | several | 3.6.3.25 | MPLDJ20_RS20310 [WP_040987162_1] | -
Tartrate/succinate antiporter | Succinate [cytosol] + L-tartrate [extracellular space] ⇌ L-tartrate [cytosol] + Succinate [extracellular space] | several | - | - | -
Taurine transport via ABC system | ATP [cytosol] + H2O [cytosol] + Taurine [extracellular space] → ADP [cytosol] + H+ [cytosol] + Phosphate [cytosol] + Taurine [cytosol] | several | 3.6.3.36 | (MPLDJ20_RS05855 [WP_040982461_1] and MPLDJ20_RS10900 [WP_040983872_1] and MPLDJ20_RS04190 [WP_082037087_1]) or (MPLDJ20_RS18130 [WP_040986342_1] and MPLDJ20_RS18950 [WP_040986653_1] and tauB [WP_040986655_1]) | -
Trehalose  transport via ABC system | ATP [cytosol] + H2O [cytosol] + Trehalose [extracellular space] → ADP [cytosol] + H+ [cytosol] + Phosphate [cytosol] + Trehalose [cytosol] | several | - | MPLDJ20_RS26700 [WP_040990359_1] and MPLDJ20_RS30025 [WP_040990514_1] and MPLDJ20_RS26705 [WP_082037363_1] | -
Thiosulfate transport via ABC system | ATP [cytosol] + H2O [cytosol] + Thiosulfate [extracellular space] → ADP [cytosol] + H+ [cytosol] + Phosphate [cytosol] + Thiosulfate [cytosol] | several | 3.6.3.25 | MPLDJ20_RS20310 [WP_040987162_1] | -
Uracil transport in via proton symport | H+ [extracellular space] + Uracil [extracellular space] → H+ [cytosol] + Uracil [cytosol] | several | - | MPLDJ20_RS21950 [WP_040987707_1] | -
L-valine transport via ABC system | ATP [cytosol] + H2O [cytosol] + L-Valine [extracellular space] → ADP [cytosol] + H+ [cytosol] + Phosphate [cytosol] + L-Valine [cytosol] | several | - | MPLDJ20_RS01000 [WP_040980128_1] and livF [WP_040986173_1] and MPLDJ20_RS33305 [WP_040991637_1] and MPLDJ20_RS33310 [WP_040991638_1] and MPLDJ20_RS33300 [WP_040991823_1] | -
D-xylose transport via ABC system | ATP [cytosol] + H2O [cytosol] + D-Xylose [extracellular space] → ADP [cytosol] + H+ [cytosol] + Phosphate [cytosol] + D-Xylose [cytosol] | several | - | (MPLDJ20_RS13585 [WP_040985071_1] and MPLDJ20_RS16805 [WP_040985858_1] and MPLDJ20_RS16800 [WP_040986239_1]) or (MPLDJ20_RS19655 [WP_040986924_1] and MPLDJ20_RS20895 [WP_040987373_1] and MPLDJ20_RS10695 [WP_052457817_1]) or (MPLDJ20_RS26700 [WP_040990359_1] and MPLDJ20_RS30025 [WP_040990514_1] and MPLDJ20_RS26705 [WP_082037363_1]) or (MPLDJ20_RS03455 [WP_040981133_1] and MPLDJ20_RS03450 [WP_040982302_1] and MPLDJ20_RS31340 [WP_040991051_1] and MPLDJ20_RS31345 [WP_040991053_1] and MPLDJ20_RS31350 [WP_040991055_1]) | -
Zinc transport out via antiport | Zinc [cytosol] + H+ [extracellular space] + Potassium [extracellular space] → H+ [cytosol] + Potassium [cytosol] + Zinc [extracellular space] | several | - | MPLDJ20_RS01330 [WP_040980316_1] | -
Copper transport via ABC system | ATP [cytosol] + H2O [cytosol] + Cu2+ [extracellular space] → ADP [cytosol] + Cu2+ [cytosol] + H+ [cytosol] + Phosphate [cytosol] | several | 3.6.3.4 | MPLDJ20_RS00485 [WP_040979976_1] | -
Copper export via ATPase | ATP [cytosol] + Cu2+ [cytosol] + H2O [cytosol] → ADP [cytosol] + H+ [cytosol] + Phosphate [cytosol] + Cu2+ [extracellular space] | several | 3.6.3.4 | MPLDJ20_RS00485 [WP_040979976_1] or MPLDJ20_RS20855 [WP_040987357_1] or MPLDJ20_RS24215 [WP_040988644_1] | -
D-ribose transport via ABC system | ATP [cytosol] + H2O [cytosol] + D-Ribose [extracellular space] → ADP [cytosol] + H+ [cytosol] + Phosphate [cytosol] + D-Ribose [cytosol] | several | 3.6.3.17 | (MPLDJ20_RS11105 [WP_040983946_1] and MPLDJ20_RS16480 [WP_040985814_1] and MPLDJ20_RS20895 [WP_040987373_1]) or (MPLDJ20_RS26700 [WP_040990359_1] and MPLDJ20_RS30025 [WP_040990514_1] and MPLDJ20_RS26705 [WP_082037363_1]) or (MPLDJ20_RS20895 [WP_040987373_1] and MPLDJ20_RS25710 [WP_040989363_1] and MPLDJ20_RS16370 [WP_052457939_1] and MPLDJ20_RS14860 [WP_082037191_1]) | -
D ribose transport out via ABC system | ATP [cytosol] + H2O [cytosol] + D-Ribose [cytosol] → ADP [cytosol] + H+ [cytosol] + Phosphate [cytosol] + D-Ribose [extracellular space] | several | - | MPLDJ20_RS20895 [WP_040987373_1] and MPLDJ20_RS25710 [WP_040989363_1] and MPLDJ20_RS16370 [WP_052457939_1] and MPLDJ20_RS14860 [WP_082037191_1] | -

Subsystem: Transport